Fatty acid biosynthesis in Pandoraea anhela

Class: Lipid metabolism. Proteins placed by automatic annotation (unreviewed entries).

Member: enoyl-[acyl-carrier-protein] reductase (NADH) (EC 1.3.1.9); trans-2-enoyl-CoA reductase (NAD(+)) (EC 1.3.1.44). Genes: fabV (PAN31108_01193, A0A5E4T3P8)
  a 2,3-saturated acyl-[ACP] + NAD(+) = a (2E)-enoyl-[ACP] + NADH + H(+) [RHEA:10240]
  a 2,3-saturated acyl-CoA + NAD(+) = a (2E)-enoyl-CoA + NADH + H(+) [RHEA:18177]
Member: beta-ketoacyl-[acyl-carrier-protein] synthase III (EC 2.3.1.180). Genes: fabH (PAN31108_01968, A0A5E4UHZ5)
  malonyl-[ACP] + acetyl-CoA + H(+) = 3-oxobutanoyl-[ACP] + CO2 + CoA [RHEA:12080]
Member: 3-oxoacyl-[acyl-carrier-protein] reductase (EC 1.1.1.100). Genes: fabG_1 (PAN31108_01966, A0A5E4UCL5)
  a (3R)-hydroxyacyl-[ACP] + NADP(+) = a 3-oxoacyl-[ACP] + NADPH + H(+) [RHEA:17397]
Member: beta-ketoacyl-[acyl-carrier-protein] synthase I (EC 2.3.1.41); beta-ketoacyl-[acyl-carrier-protein] synthase II (EC 2.3.1.179). Genes: fabF (PAN31108_01964, A0A5E4UCI1)
  a fatty acyl-[ACP] + malonyl-[ACP] + H(+) = a 3-oxoacyl-[ACP] + holo-[ACP] + CO2 [RHEA:22836]
  (9Z)-hexadecenoyl-[ACP] + malonyl-[ACP] + H(+) = 3-oxo-(11Z)-octadecenoyl-[ACP] + holo-[ACP] + CO2 [RHEA:55040]
Other members. Genes: acpP (PAN31108_01965, A0A5E4UCK1), PAN31108_04338 (A0A5E4Y8L9)
